# Protein modification > lipidation > glycophosphatidylinositol (GPI) anchor addition > GPI pre-assembly > GPI N-acetylglucosamine transferase complex > component PIG-H

Organism: Acer truncatum
Source: MapMan bin assignment (PLAZA 5.0)

Genes assigned to this bin (1):
- Atru.chr3.130

Identifier: 18.3.4.1.1.3
Parent bin: Protein modification > lipidation > glycophosphatidylinositol (GPI) anchor addition > GPI pre-assembly > GPI N-acetylglucosamine transferase complex
